MapMan bin: Cellular respiration > oxidative phosphorylation > NADH dehydrogenase complex > module N (electron input) > component NQO1/51kDa
Species: Physcomitrium patens
Database: MapMan bin assignment (MapMan store resource 542)
Identifier: 2.4.1.1.1
Parent bin: Cellular respiration > oxidative phosphorylation > NADH dehydrogenase complex > module N (electron input)

Genes assigned to this bin (2):
- pp3c12_4050v3.1
- pp3c4_17990v3.1
